A KEGG organism pathway
Organism: Minisyncoccus archaeiphilus (Prokaryotes > Bacteria > Bacteria incertae sedis > Minisyncoccus)
The steps and any description are KEGG's general ones. This genome's genes are matched to them by orthology.
Only part of this genome's gene assignments is listed here.

[Genes]
  MNSC_11220: multidrug efflux pump [K18138]

This pathway is Cationic antimicrobial peptide (CAMP) resistance - Minisyncoccus archaeiphilus.
KEGG pathway marw01503
Class: Human Diseases > Drug resistance: antimicrobial
